Lanosterol biosynthesis in Spathaspora passalidarum NRRL Y-27907

Class: Terpene metabolism. Proteins placed by automatic annotation (unreviewed entries).

Sub-pathway: lanosterol from farnesyl diphosphate
Step 1 of 3: squalene synthase (EC 2.5.1.21). Genes: SPAPADRAFT_60279 (G3AKI2)
  2 (2E,6E)-farnesyl diphosphate + NADPH + H(+) = squalene + 2 diphosphate + NADP(+) [RHEA:32295]
  2 (2E,6E)-farnesyl diphosphate + NADH + H(+) = squalene + 2 diphosphate + NAD(+) [RHEA:32299]
Step 2 of 3: squalene monooxygenase (EC 1.14.14.17). Genes: ERG1 (SPAPADRAFT_62808, G3ATD4)
  squalene + reduced [NADPH--hemoprotein reductase] + O2 = (S)-2,3-epoxysqualene + oxidized [NADPH--hemoprotein reductase] + H2O + H(+) [RHEA:25282]
